# Galactose metabolism - Rugamonas sp. DEMB1
KEGG pathway rug00052
Organism: Rugamonas sp. DEMB1 (Prokaryotes > Bacteria > Betaproteobacteria > Rugamonas)
Projected from a reference pathway through KEGG orthologs, so not all of it need apply to this organism.
Class: Metabolism > Carbohydrate metabolism

## Galactose degradation, Leloir pathway, galactose => alpha-D-glucose-1P (module M00632, complete in this genome)
1) D-Galactose <=> alpha-D-Galactose (R10619, EC 5.1.3.3). Catalysed by aldose 1-epimerase: QC826_17430.
2) alpha-D-Galactose => alpha-D-Galactose 1-phosphate. ATP + alpha-D-Galactose <=> ADP + alpha-D-Galactose 1-phosphate (R01092, EC 2.7.1.6). Catalysed by galactokinase: galK (QC826_16080).
3) alpha-D-Galactose 1-phosphate + UDP-glucose <=> UDP-alpha-D-galactose + D-Glucose 1-phosphate. UDP-glucose + alpha-D-Galactose 1-phosphate <=> D-Glucose 1-phosphate + UDP-alpha-D-galactose (R00955, EC 2.7.7.12). Catalysed by UDPglucose--hexose-1-phosphate uridylyltransferase: QC826_16075.
4) UDP-alpha-D-galactose <=> UDP-glucose. UDP-glucose <=> UDP-alpha-D-galactose (R00291, EC 5.1.3.2). Catalysed by UDP-glucose 4-epimerase: galE (QC826_21335).

## Further reactions
  2-Dehydro-3-deoxy-D-galactonate => 2-Dehydro-3-deoxy-6-phospho-D-galactonate. ATP + 2-Dehydro-3-deoxy-D-galactonate <=> ADP + 2-Dehydro-3-deoxy-6-phospho-D-galactonate (R03387, EC 2.7.1.58). Catalysed by 2-dehydro-3-deoxygalactonokinase: QC826_04515.
  2-Dehydro-3-deoxy-6-phospho-D-galactonate => D-Glyceraldehyde 3-phosphate. 2-Dehydro-3-deoxy-6-phospho-D-galactonate <=> Pyruvate + D-Glyceraldehyde 3-phosphate (R01064, EC 4.1.2.21). Catalysed by 2-dehydro-3-deoxyphosphogalactonate aldolase: QC826_04520.
  D-Tagatose 6-phosphate <=> D-Tagatose 1,6-bisphosphate. D-Tagatose 6-phosphate + ATP <=> D-Tagatose 1,6-bisphosphate + ADP (R03236, EC 2.7.1.11). Catalysed by ATP-dependent phosphofructokinase / diphosphate-dependent phosphofructokinase: QC826_01470.
  alpha-D-Glucose <=> alpha-D-Glucose 6-phosphate. ATP + alpha-D-Glucose <=> ADP + alpha-D-Glucose 6-phosphate (R01786, EC 2.7.1.2). Catalysed by glucokinase: QC826_04485, QC826_21580, QC826_23160.
  alpha-D-Galactosyl-(1->3)-1D-myo-inositol <=> D-Galactose + myo-Inositol. alpha-D-Galactosyl-(1->3)-1D-myo-inositol + H2O <=> myo-Inositol + D-Galactose (R01194, EC 3.2.1.22). Catalysed by alpha-galactosidase: QC826_16070.
  Raffinose => Sucrose. Raffinose + H2O <=> D-Galactose + Sucrose (R01103, EC 3.2.1.22). Catalysed by alpha-galactosidase: QC826_16070.
  Sucrose => D-Glucose + D-Fructose. Sucrose + H2O <=> D-Fructose + D-Glucose (R00801, EC 3.2.1.20). Catalysed by alpha-glucosidase: QC826_04480.
  Melibiose => D-Galactose + D-Glucose. Melibiose + H2O <=> D-Galactose + D-Glucose (R01101, EC 3.2.1.22). Catalysed by alpha-galactosidase: QC826_16070.
  Stachyose => D-Galactose + Raffinose. Stachyose + H2O <=> Raffinose + D-Galactose (R03634, EC 3.2.1.22). Catalysed by alpha-galactosidase: QC826_16070.
  D-Gal alpha 1->6D-Gal alpha 1->6D-Glucose => Melibiose + D-Galactose. D-Gal alpha 1->6D-Gal alpha 1->6D-Glucose + H2O <=> D-Galactose + Melibiose (R05549, EC 3.2.1.22). Catalysed by alpha-galactosidase: QC826_16070.
  D-Glucose 1-phosphate <=> UDP-glucose. UTP + D-Glucose 1-phosphate <=> Diphosphate + UDP-glucose (R00289, EC 2.7.7.9). Catalysed by UTP--glucose-1-phosphate uridylyltransferase: galU (QC826_16415).
  D-Glucose 1-phosphate <=> alpha-D-Glucose 6-phosphate (R00959, EC 5.4.2.2). Catalysed by phosphoglucomutase: QC826_04395; phosphomannomutase / phosphoglucomutase: QC826_02935.
  3-beta-D-Galactosyl-sn-glycerol <=> Glycerol + D-Galactose. 3-beta-D-Galactosyl-sn-glycerol + H2O <=> D-Galactose + Glycerol (R01104, EC 3.2.1.22). Catalysed by alpha-galactosidase: QC826_16070.
  Epimelibiose <=> D-Mannose + D-Galactose. Epimelibiose + H2O <=> D-Mannose + D-Galactose (R01329, EC 3.2.1.22). Catalysed by alpha-galactosidase: QC826_16070.
  Melibiitol <=> D-Sorbitol + D-Galactose. Melibiitol + H2O <=> D-Sorbitol + D-Galactose (R02926, EC 3.2.1.22). Catalysed by alpha-galactosidase: QC826_16070.

## Modules complete in this genome
  Galactose degradation, Leloir pathway, galactose => alpha-D-glucose-1P (M00632)
  UDP-Gal biosynthesis, Gal => UDP-Gal (M00554)
